# Pathogenic Escherichia coli infection - Xenorhabdus sp. TH1
KEGG pathway xet05130
Organism: Xenorhabdus sp. TH1 (Prokaryotes > Bacteria > Enterobacteria > Xenorhabdus)
Projected from a reference pathway through KEGG orthologs, so not all of it need apply to this organism.
Only part of this genome's gene assignments is listed here.
Class: Human Diseases > Infectious disease: bacterial

Genes
  gapA (WDV74_09255): glyceraldehyde 3-phosphate dehydrogenase (phosphorylating) [K00134; EC 1.2.1.12]
  WDV74_15070: inverse autotransporter beta domain-containing protein [K12790]
